A KEGG organism pathway
Organism: Vreelandella aquamarina Althf1 (Prokaryotes > Bacteria > other Gammaproteobacteria > Vreelandella)
Genes are placed on KEGG's reference pathway by orthology. The organism may not use every step.

Reaction sequence 1:
Step 1: L-Glutamate => N-Acetyl-L-glutamate. Acetyl-CoA + L-Glutamate <=> CoA + N-Acetyl-L-glutamate (R00259, EC 2.3.1.1). Catalysed by glutamate N-acetyltransferase / amino-acid N-acetyltransferase: HAALTHF_32630n; amino-acid N-acetyltransferase: HAALTHF_52250n.
Step 2: N-Acetyl-L-glutamate => N-Acetyl-L-glutamate 5-phosphate. ATP + N-Acetyl-L-glutamate <=> ADP + N-Acetyl-L-glutamate 5-phosphate (R02649, EC 2.7.2.8). Catalysed by acetylglutamate kinase: HAALTHF_52260n, HAALTHF_01800n, HAALTHF_01810n.
Step 3: N-Acetyl-L-glutamate 5-phosphate => N-Acetyl-L-glutamate 5-semialdehyde. N-Acetyl-L-glutamate 5-semialdehyde + Orthophosphate + NADP+ <=> N-Acetyl-L-glutamate 5-phosphate + NADPH + H+ (R03443, EC 1.2.1.38). Catalysed by N-acetyl-gamma-glutamyl-phosphate reductase: argC (HAALTHF_09560n).
Step 4: N-Acetyl-L-glutamate 5-semialdehyde => N-Acetylornithine. N-Acetylornithine + 2-Oxoglutarate <=> N-Acetyl-L-glutamate 5-semialdehyde + L-Glutamate (R02283, EC 2.6.1.11). Catalysed by acetylornithine/N-succinyldiaminopimelate aminotransferase: HAALTHF_54370n, argD (HAALTHF_24880n).
Step 5: N-Acetylornithine => L-Ornithine. N-Acetylornithine + H2O <=> Acetate + L-Ornithine (R00669, EC 3.5.1.16). Catalysed by acetylornithine deacetylase: HAALTHF_05570n, HAALTHF_05580n. Alternatively: N-Acetylornithine + L-Glutamate <=> L-Ornithine + N-Acetyl-L-glutamate (R02282, EC 2.3.1.35). Catalysed by glutamate N-acetyltransferase / amino-acid N-acetyltransferase: HAALTHF_32630n.

Reaction sequence 2:
Step 1: Carbamoyl phosphate + L-Ornithine => L-Citrulline. Carbamoyl phosphate + L-Ornithine <=> Orthophosphate + L-Citrulline (R01398, EC 2.1.3.3). Catalysed by ornithine carbamoyltransferase: HAALTHF_45040n.
Step 2: L-Citrulline + L-Aspartate => N-(L-Arginino)succinate. ATP + L-Citrulline + L-Aspartate <=> AMP + Diphosphate + N-(L-Arginino)succinate (R01954, EC 6.3.4.5). Catalysed by argininosuccinate synthase: argG (HAALTHF_39540n).
Step 3: N-(L-Arginino)succinate => L-Arginine + Fumarate. N-(L-Arginino)succinate <=> Fumarate + L-Arginine (R01086, EC 4.3.2.1). Catalysed by argininosuccinate lyase: argH (HAALTHF_11350n), HAALTHF_11360n.

Reaction sequence 3 (genes listed for only part of it):
Step 1: Ammonia => L-Glutamine. ATP + L-Glutamate + Ammonia <=> ADP + Orthophosphate + L-Glutamine (R00253, EC 6.3.1.2). Catalysed by glutamine synthetase: glnA (HAALTHF_05820n).
Step 2: L-Glutamine => Carbamoyl phosphate. 2 ATP + L-Glutamine + HCO3- + H2O <=> 2 ADP + Orthophosphate + L-Glutamate + Carbamoyl phosphate (R00575, EC 6.3.5.5). Catalysed by carbamoyl-phosphate synthase large subunit: HAALTHF_04080n, HAALTHF_04100n; carbamoyl-phosphate synthase small subunit: carA (HAALTHF_04110n).
Step 3: Carbamoyl phosphate => L-Citrulline. Reaction R01398 (HAALTHF_45040n), as in step 1 of reaction sequence 2.
Step 4: L-Citrulline => N-(L-Arginino)succinate. Reaction R01954 (argG), as in step 2 of reaction sequence 2.
Step 5: N-(L-Arginino)succinate => L-Arginine. Reaction R01086 (argH, HAALTHF_11360n), as in step 3 of reaction sequence 2.
Step 6: L-Arginine => CO2 + Ammonia. Reaction R13308. No gene is listed for this step.

Further reactions:
* N-Acetyl-L-citrulline => L-Citrulline. N-Acetyl-L-citrulline + H2O <=> Acetate + L-Citrulline (R09107, EC 3.5.1.16). Catalysed by acetylornithine deacetylase: HAALTHF_05570n, HAALTHF_05580n.
* L-Glutamate <=> Ammonia. L-Glutamate + NAD+ + H2O <=> 2-Oxoglutarate + Ammonia + NADH + H+ (R00243, EC 1.4.1.2, 1.4.1.3). Catalysed by glutamate dehydrogenase (NAD(P)+): HAALTHF_23920n; glutamate dehydrogenase: HAALTHF_47190n.
* L-Glutamate <=> Ammonia. L-Glutamate + NADP+ + H2O <=> 2-Oxoglutarate + Ammonia + NADPH + H+ (R00248, EC 1.4.1.3, 1.4.1.4). Catalysed by glutamate dehydrogenase (NAD(P)+): HAALTHF_23920n; glutamate dehydrogenase (NADP+): gdhA (HAALTHF_21160n), HAALTHF_23910n.
* L-Glutamine => Ammonia. L-Glutamine + H2O <=> L-Glutamate + Ammonia (R00256, EC 3.5.1.2, 6.3.5.5). Catalysed by glutaminase: glsA (HAALTHF_42070n); carbamoyl-phosphate synthase large subunit: HAALTHF_04080n, HAALTHF_04100n; carbamoyl-phosphate synthase small subunit: carA; phosphoribosylformylglycinamidine synthase subunit PurQ / glutaminase: HAALTHF_19580n.
* Urea <=> Urea-1-carboxylate. ATP + Urea + HCO3- <=> ADP + Orthophosphate + Urea-1-carboxylate (R00774, EC 6.3.4.6). Catalysed by urea/guanidine carboxylase: HAALTHF_30670n.
* Urea-1-carboxylate => CO2. Urea-1-carboxylate + H2O <=> 2 CO2 + 2 Ammonia (R00005, EC 3.5.1.54). Catalysed by allophanate hydrolase: HAALTHF_30620n.
* Urea => Ammonia + HCO3-. Urea + 2 H2O <=> HCO3- + 2 Ammonia (R13420, EC 3.5.1.5). Catalysed by urease subunit alpha: ureC2 (HAALTHF_13010n); urease subunit beta: ureB (HAALTHF_12990n); urease subunit gamma: ureA (HAALTHF_12980n).
* 2-Oxoglutarate => L-Glutamate. L-Alanine + 2-Oxoglutarate <=> Pyruvate + L-Glutamate (R00258, EC 2.6.1.2). Catalysed by alanine-synthesizing transaminase: HAALTHF_47070n.

This pathway is Arginine biosynthesis - Vreelandella aquamarina Althf1.
KEGG pathway haxi00220
Class: Metabolism > Amino acid metabolism

Modules complete in this genome:
* Ornithine biosynthesis, glutamate => ornithine (M00028)
* Arginine biosynthesis, ornithine => arginine (M00844)
